Xylene degradation in Lactobacillus sp.
Subsystem of Lactobacillus sp. Marseille-P3519 strain Marseille-P3519 (Tjmoutinho/Lactobacillus), a genome-scale metabolic model of Lactobacillus sp.. It holds 3 reactions and 2 genes.
The model file names no subsystems; reactions are grouped by the subsystem or pathway that their identifiers have in BiGG, VMH, KEGG or MetaCyc, so a group may be only a fragment of its pathway.

reaction | equation | compartment | EC | gene rule | PMID
2-Hydroxy-6-oxo-7-methylocta-2,4-dienoate acylhydrolase | H2O + 2-Hydroxy-6-oxo-7-methylocta-2,4-dienoate ⇌ H+ + Oxopent-4-enoate + Isobutyrate | cytosol | 3.7.1.- | 1926284_._3_._peg_._179 | -
2-hydroxymuconic semi-aldehyde (m-xylene) | Acetate + H+ + Oxopent-4-enoate ⇌ H2O + 2-Hydroxy-6-oxo-hept-2,4-dienoate | cytosol | 3.7.1.- | 1926284_._3_._peg_._179 | -
propanal:NAD+ oxidoreductase (CoA-acylating) | NAD + CoA + Propanal ⇌ NADH + H+ + Propionyl-CoA | cytosol | 1.2.1.-, 1.2.1.87 | 1926284_._3_._peg_._198 | -